A KEGG organism pathway
Organism: Pseudomonas tussilaginis (Prokaryotes > Bacteria > other Gammaproteobacteria > Pseudomonas)
Genes are placed on KEGG's reference pathway by orthology. The organism may not use every step.
Only part of this genome's gene assignments is listed here.

[Reactions]
Acetyl-CoA => Malonyl-CoA. ATP + Acetyl-CoA + HCO3- <=> ADP + Orthophosphate + Malonyl-CoA (R00742, EC 6.4.1.2). Catalysed by acetyl-CoA carboxylase, biotin carboxylase subunit: accC (QC631_022695); acetyl-CoA carboxylase carboxyl transferase subunit beta: accD (QC631_007015); acetyl-CoA carboxylase biotin carboxyl carrier protein: accB (QC631_022690).
Succinate <=> Fumarate. Quinone + Succinate <=> Hydroquinone + Fumarate (R02164, EC 1.3.5.1). Catalysed by succinate dehydrogenase flavoprotein subunit: sdhA (QC631_017065).
Phosphoenolpyruvate => Oxaloacetate. Orthophosphate + Oxaloacetate <=> H2O + Phosphoenolpyruvate + CO2 (R00345, EC 4.1.1.31). Catalysed by phosphoenolpyruvate carboxylase: ppc (QC631_019690).
Pyruvate => Oxaloacetate. ATP + Pyruvate + HCO3- <=> ADP + Orthophosphate + Oxaloacetate (R00344, EC 6.4.1.1). Catalysed by pyruvate carboxylase subunit B: oadA (QC631_025255).
Succinate => Succinyl-CoA. ATP + Succinate + CoA <=> ADP + Orthophosphate + Succinyl-CoA (R00405, EC 6.2.1.5). Catalysed by succinyl-CoA synthetase alpha subunit: sucD (QC631_017035); succinyl-CoA synthetase beta subunit: sucC (QC631_017040).
Isocitrate => cis-Aconitate. Isocitrate <=> cis-Aconitate + H2O (R01900, EC 4.2.1.3). Catalysed by aconitate hydratase 2 / 2-methylisocitrate dehydratase: acnB (QC631_008040).
cis-Aconitate => Citrate. Citrate <=> cis-Aconitate + H2O (R01325, EC 4.2.1.3). Catalysed by aconitate hydratase 2 / 2-methylisocitrate dehydratase: acnB.
10-Formyltetrahydrofolate => 5,10-Methenyltetrahydrofolate. 5,10-Methenyltetrahydrofolate + H2O <=> 10-Formyltetrahydrofolate + H+ (R01655, EC 3.5.4.9). Catalysed by methylenetetrahydrofolate dehydrogenase (NADP+) / methenyltetrahydrofolate cyclohydrolase: folD (QC631_016865).
5,10-Methenyltetrahydrofolate => 5,10-Methylenetetrahydrofolate. 5,10-Methylenetetrahydrofolate + NADP+ <=> 5,10-Methenyltetrahydrofolate + NADPH (R01220, EC 1.5.1.5). Catalysed by methylenetetrahydrofolate dehydrogenase (NADP+) / methenyltetrahydrofolate cyclohydrolase: folD.
5,10-Methylenetetrahydrofolate => 5-Methyltetrahydrofolate. 5-Methyltetrahydrofolate + NAD+ <=> 5,10-Methylenetetrahydrofolate + NADH + H+ (R07168, EC 1.5.1.54). Catalysed by methylenetetrahydrofolate reductase (NADH): metF (QC631_023535).
Acetyl-CoA <=> Acetyl phosphate. Acetyl-CoA + Orthophosphate <=> CoA + Acetyl phosphate (R00230, EC 2.3.1.8). Catalysed by phosphate acetyltransferase: pta (QC631_021595).

Name of this pathway: Carbon fixation pathways in prokaryotes - Pseudomonas tussilaginis
KEGG pathway ptus00720
Class: Metabolism > Energy metabolism
